A KEGG organism pathway
Organism: Microbacterium paludicola (Prokaryotes > Bacteria > Actinomycetota > Microbacterium)
Genes are placed on KEGG's reference pathway by orthology. The organism may not use every step.

Reaction sequence 1
1. Pyruvate + Thiamin diphosphate => 2-(alpha-Hydroxyethyl)thiamine diphosphate. Pyruvate + Thiamin diphosphate <=> 2-(alpha-Hydroxyethyl)thiamine diphosphate + CO2 (R00014, EC 1.2.4.1). Catalysed by pyruvate dehydrogenase E1 component: BO218_04750.
2. 2-(alpha-Hydroxyethyl)thiamine diphosphate + Enzyme N6-(lipoyl)lysine <=> [Dihydrolipoyllysine-residue acetyltransferase] S-acetyldihydrolipoyllysine + Thiamin diphosphate (R03270, EC 1.2.4.1). Catalysed by pyruvate dehydrogenase E1 component: BO218_04750.
3. [Dihydrolipoyllysine-residue acetyltransferase] S-acetyldihydrolipoyllysine <=> Acetyl-CoA + Enzyme N6-(dihydrolipoyl)lysine. Acetyl-CoA + Enzyme N6-(dihydrolipoyl)lysine <=> CoA + [Dihydrolipoyllysine-residue acetyltransferase] S-acetyldihydrolipoyllysine (R02569, EC 2.3.1.12). Catalysed by pyruvate dehydrogenase E2 component (dihydrolipoyllysine-residue acetyltransferase): BO218_04660.
* Alternative to steps 1-3: Pyruvate => Acetyl-CoA. Pyruvate + CoA + NAD+ <=> Acetyl-CoA + CO2 + NADH + H+ (R00209, EC 1.2.1.104). Catalysed by pyruvate dehydrogenase E1 component: BO218_04750; dihydrolipoyl dehydrogenase: BO218_04655, BO218_05415; pyruvate dehydrogenase E2 component (dihydrolipoyllysine-residue acetyltransferase): BO218_04660.
4. Enzyme N6-(dihydrolipoyl)lysine <=> Enzyme N6-(lipoyl)lysine. Enzyme N6-(dihydrolipoyl)lysine + NAD+ <=> Enzyme N6-(lipoyl)lysine + NADH + H+ (R07618, EC 1.8.1.4). Catalysed by dihydrolipoyl dehydrogenase: BO218_04655, BO218_05415.

Reaction sequence 2
1. Acetyl-CoA <=> Acetyl phosphate. Acetyl-CoA + Orthophosphate <=> CoA + Acetyl phosphate (R00230, EC 2.3.1.8). Catalysed by phosphate acetyltransferase: BO218_06190.
2. Acetyl phosphate <=> Acetate. ATP + Acetate <=> ADP + Acetyl phosphate (R00315, EC 2.7.2.1). Catalysed by acetate kinase: BO218_06185.

Reaction sequence 3
1. Phosphoenolpyruvate + CO2 => Oxaloacetate. Orthophosphate + Oxaloacetate <=> H2O + Phosphoenolpyruvate + CO2 (R00345, EC 4.1.1.31). Catalysed by phosphoenolpyruvate carboxylase: BO218_01900.
2. Oxaloacetate <=> (S)-Malate. (S)-Malate + NAD+ <=> Oxaloacetate + NADH + H+ (R00342, EC 1.1.1.37). Catalysed by malate dehydrogenase: BO218_09540.

Further reactions
* Phosphoenolpyruvate => Pyruvate. ATP + Pyruvate <=> ADP + Phosphoenolpyruvate (R00200, EC 2.7.1.40). Catalysed by pyruvate kinase: BO218_02600.
* Acetyl phosphate => Acetate. Acetyl phosphate + H2O <=> Acetate + Orthophosphate (R00317, EC 3.6.1.7). Catalysed by acylphosphatase: BO218_06725.
* Acetyl-CoA + Formate <=> Pyruvate. Acetyl-CoA + Formate <=> CoA + Pyruvate (R00212, EC 2.3.1.54). Catalysed by formate C-acetyltransferase: BO218_15765.
* Acetate <=> Acetyl adenylate. ATP + Acetate <=> Diphosphate + Acetyl adenylate (R00316, EC 6.2.1.1). Catalysed by acetyl-CoA synthetase: BO218_00115, BO218_06260, BO218_16070.
* Acetyl adenylate <=> Acetyl-CoA. Acetyl adenylate + CoA <=> AMP + Acetyl-CoA (R00236, EC 6.2.1.1). Catalysed by acetyl-CoA synthetase: BO218_00115, BO218_06260, BO218_16070.
* Acetyl-CoA => Acetoacetyl-CoA. 2 Acetyl-CoA <=> CoA + Acetoacetyl-CoA (R00238, EC 2.3.1.9). Catalysed by acetyl-CoA C-acetyltransferase: BO218_03960.
* Acetyl-CoA => (S)-Malate. (S)-Malate + CoA <=> Acetyl-CoA + H2O + Glyoxylate (R00472, EC 2.3.3.9). Catalysed by malate synthase: BO218_06825.
* Pyruvate => Oxaloacetate. ATP + Pyruvate + HCO3- <=> ADP + Orthophosphate + Oxaloacetate (R00344, EC 6.4.1.1). Catalysed by pyruvate carboxylase: BO218_05385.
* Pyruvate => Acetate. Pyruvate + Ubiquinone + H2O <=> Acetate + Ubiquinol + CO2 (R03145, EC 1.2.5.1). Catalysed by pyruvate dehydrogenase (quinone): BO218_06265.
* Acetyl-CoA => Malonyl-CoA. ATP + Acetyl-CoA + HCO3- <=> ADP + Orthophosphate + Malonyl-CoA (R00742, EC 6.4.1.2). Catalysed by acetyl-CoA/propionyl-CoA/long-chain acyl-CoA carboxylase, biotin carboxylase, biotin carboxyl carrier protein: BO218_14890.
* Acetyl-CoA => alpha-Isopropylmalate. alpha-Isopropylmalate + CoA <=> Acetyl-CoA + 3-Methyl-2-oxobutanoic acid + H2O (R01213, EC 2.3.3.13). Catalysed by 2-isopropylmalate synthase: BO218_00970, BO218_02835.
* Phosphoenolpyruvate => Pyruvate. Nucleoside triphosphate + Pyruvate <=> NDP + Phosphoenolpyruvate (R02320, EC 2.7.1.40). Catalysed by pyruvate kinase: BO218_02600.
* Oxaloacetate <=> Phosphoenolpyruvate. GTP + Oxaloacetate <=> GDP + Phosphoenolpyruvate + CO2 (R00431, EC 4.1.1.32). Catalysed by phosphoenolpyruvate carboxykinase (GTP): BO218_14610.
* Oxaloacetate <=> Phosphoenolpyruvate. ITP + Oxaloacetate <=> IDP + Phosphoenolpyruvate + CO2 (R00726, EC 4.1.1.32). Catalysed by phosphoenolpyruvate carboxykinase (GTP): BO218_14610.
* (S)-Malate <=> Fumarate. (S)-Malate <=> Fumarate + H2O (R01082, EC 4.2.1.2). Catalysed by fumarate hydratase, class II: aspA (BO218_02025).
* (S)-Malate <=> Oxaloacetate. (S)-Malate + FAD <=> Oxaloacetate + FADH2 (R01257, EC 1.1.5.4). Catalysed by malate dehydrogenase (quinone): BO218_00060, BO218_16015.
* (S)-Lactate => Pyruvate. (S)-Lactate + 2 Ferricytochrome c <=> Pyruvate + 2 Ferrocytochrome c + 2 H+ (R00196, EC 1.1.2.3). Catalysed by L-lactate dehydrogenase (cytochrome): BO218_00075.
* (S)-Lactate <=> Pyruvate. (S)-Lactate + NAD+ <=> Pyruvate + NADH + H+ (R00703, EC 1.1.1.27). Catalysed by L-lactate dehydrogenase: BO218_12460.
* Acetaldehyde <=> Acetyl-CoA. Acetaldehyde + CoA + NAD+ <=> Acetyl-CoA + NADH + H+ (R00228, EC 1.2.1.10). Catalysed by acetaldehyde dehydrogenase / alcohol dehydrogenase: BO218_05460.
* Acetaldehyde <=> Acetate. Acetaldehyde + NAD+ + H2O <=> Acetate + NADH + H+ (R00710, EC 1.2.1.3). Catalysed by aldehyde dehydrogenase (NAD+): BO218_05555.
* Acetaldehyde <=> Acetate. Acetaldehyde + NADP+ + H2O <=> Acetate + NADPH + H+ (R00711, EC 1.2.1.-). Catalysed by aldehyde dehydrogenase: BO218_11155.
* Ethanol <=> Acetaldehyde. Ethanol + NAD+ <=> Acetaldehyde + NADH + H+ (R00754, EC 1.1.1.1). Catalysed by acetaldehyde dehydrogenase / alcohol dehydrogenase: BO218_05460.

The pathway described above: Pyruvate metabolism - Microbacterium paludicola
KEGG pathway mpal00620
Class: Metabolism > Carbohydrate metabolism

Modules complete in this genome
* Phosphate acetyltransferase-acetate kinase pathway, acetyl-CoA => acetate (M00579)
* CAM (Crassulacean acid metabolism), dark (M00168)
* Pyruvate oxidation, pyruvate => acetyl-CoA (M00307)
